Organism: Fusarium odoratissimum. Proteins placed by automatic annotation (unreviewed entries).

Other members. Genes: FOC4_g10003395 (N1RX64), FOC4_g10004734 (N1S5H8), FOC4_g10004031 (N1SAE9)

Pathway: L-lysine degradation via saccharopine pathway (amino-acid degradation) in Fusarium odoratissimum.
